EMBL GEMs Streptomyces virginiae NRRL ISP 5094: Tyrosine, Tryptophan, and Phenylalanine Metabolism
Organism: Streptomyces virginiae NRRL ISP 5094
20 reactions and 27 genes.
The model file names no subsystems; reactions are grouped by the subsystem or pathway that their identifiers have in BiGG, VMH, KEGG or MetaCyc, so a group may be only a fragment of its pathway.

reaction | equation | compartment | EC | gene rule | PMID
3-deoxy-D-arabino-heptulosonate 7-phosphate synthetase | D-Erythrose 4-phosphate + H2O + Phosphoenolpyruvate => 2-Dehydro-3-deoxy-D-arabino-heptonate 7-phosphate + Phosphate | cytosol | 2.5.1.54 | WP_030655009.1 | -
3-dehydroquinate synthase | 2-Dehydro-3-deoxy-D-arabino-heptonate 7-phosphate => 3-Dehydroquinate + Phosphate | cytosol | 4.2.3.4 | WP_030830199.1 | -
3-dehydroquinate dehydratase, irreversible | 3-Dehydroquinate => 3-Dehydroshikimate + H2O | cytosol | 4.2.1.10 | eno or aroQ | -
Shikimate dehydrogenase | 3-Dehydroshikimate + H+ + Nicotinamide adenine dinucleotide phosphate - reduced <=> Nicotinamide adenine dinucleotide phosphate + Shikimate | cytosol | 1.1.1.282 | WP_030898666.1 | -
Shikimate kinase | ATP + Shikimate => ADP + H+ + Shikimate 5-phosphate | cytosol | 2.7.1.71 | JOF58_RS09370 | -
3-phosphoshikimate 1-carboxyvinyltransferase | Phosphoenolpyruvate + Shikimate 5-phosphate <=> 5-O-(1-Carboxyvinyl)-3-phosphoshikimate + Phosphate | cytosol | 2.5.1.19 | WP_030661300.1 or WP_030829289.1 | -
Chorismate synthase | 5-O-(1-Carboxyvinyl)-3-phosphoshikimate => Chorismate + Phosphate | cytosol | 4.2.3.5 | WP_030898668.1 | -
Anthranilate synthase | Chorismate + L-Glutamine => Anthranilate + L-Glutamate + H+ + Pyruvate | cytosol | 4.1.3.27 | WP_030828338.1 or WP_030901269.1 | -
Anthranilate phosphoribosyltransferase | Anthranilate + 5-Phospho-alpha-D-ribose 1-diphosphate => Diphosphate + N-(5-Phospho-D-ribosyl)anthranilate | cytosol | 2.4.2.18 | WP_030828751.1 | -
Phosphoribosylanthranilate isomerase (irreversible) | N-(5-Phospho-D-ribosyl)anthranilate => 1-(2-Carboxyphenylamino)-1-deoxy-D-ribulose 5-phosphate | cytosol | 5.3.1.24 | priA or WP_030823438.1 | -
Indole-3-glycerol-phosphate synthase | 1-(2-Carboxyphenylamino)-1-deoxy-D-ribulose 5-phosphate + H+ => C'-(3-Indolyl)-glycerol 3-phosphate + CO2 + H2O | cytosol | 4.1.1.48 | trpC | -
Tryptophan synthase (indoleglycerol phosphate) | C'-(3-Indolyl)-glycerol 3-phosphate + L-Serine => Glyceraldehyde 3-phosphate + H2O + L-Tryptophan | cytosol | 4.2.1.20 | WP_030824621.1 and WP_030901266.1 | -
Tryptophan synthase (indoleglycerol phosphate) | C'-(3-Indolyl)-glycerol 3-phosphate => Glyceraldehyde 3-phosphate + Indole | cytosol | 4.2.1.20 | WP_030824621.1 and WP_030901266.1 | -
Tryptophan synthase (indole) | Indole + L-Serine => H2O + L-Tryptophan | cytosol | 4.2.1.20 | WP_030824621.1 and WP_030901266.1 | -
Phenylalanine transaminase | 2-Oxoglutarate + L-Phenylalanine <=> L-Glutamate + Phenylpyruvate | cytosol | 2.6.1.9 | WP_030820656.1 or WP_030824007.1 or WP_030825991.1 or WP_030896635.1 or WP_030901538.1 or WP_030902578.1 or WP_078905961.1 or WP_078906017.1 | -
Tyrosine transaminase | 2-Oxoglutarate + L-Tyrosine <=> 3-(4-Hydroxyphenyl)pyruvate + L-Glutamate | cytosol | 2.6.1.1, 2.6.1.5, 2.6.1.57 | WP_030824007.1 or WP_030825991.1 or WP_030896635.1 or WP_030901538.1 or WP_030902578.1 or WP_078905961.1 | -
Indolepyruvate ferredoxin oxidoreductase (hydroxyphenylpyvurate) | 3-(4-Hydroxyphenyl)pyruvate + Coenzyme A + Ferredoxin (oxidized form 4:2) <=> CO2 + H+ + 4 Hydroxyphenylacetyl CoA C29H42N7O18P3S + Ferredoxin (reduced form 4:2) | cytosol | - | - | -
Chorismate mutase | Chorismate => Prephenate | cytosol | 5.4.99.5 | WP_030901182.1 | -
Prephenate dehydrogenase | Nicotinamide adenine dinucleotide + Prephenate => 3-(4-Hydroxyphenyl)pyruvate + CO2 + Nicotinamide adenine dinucleotide - reduced | cytosol | 1.3.1.12 | WP_030661300.1 or WP_030901182.1 | -
Prephenate dehydratase | H+ + Prephenate => CO2 + H2O + Phenylpyruvate | cytosol | 4.2.1.91 | pheA | -

Genes: WP_030828751.1, WP_030828338.1, WP_030901269.1, WP_030901182.1, WP_030898668.1, WP_030655009.1, WP_030830199.1, eno, aroQ, trpC, WP_030820656.1, WP_030824007.1, WP_030825991.1, WP_030896635.1, WP_030901538.1, WP_030902578.1, WP_078905961.1, WP_078906017.1, WP_030661300.1, pheA, priA, WP_030823438.1, WP_030829289.1, WP_030898666.1, JOF58_RS09370, WP_030824621.1, WP_030901266.1